Organism: Spirodela polyrhiza
Source: MapMan bin assignment (MapMan store resource 545)

Genes assigned to this bin (2):
- spipo0g0078000
- spipo14g0059200

MapMan bin: Protein modification > lipidation > N-terminal myristoylation > N-myristoyltransferase
Identifier: 18.3.1.1
Parent bin: Protein modification > lipidation > N-terminal myristoylation
